# Two-component system - Streptomyces lavendulae subsp. lavendulae
KEGG pathway slx02020
Organism: Streptomyces lavendulae subsp. lavendulae (Prokaryotes > Bacteria > Actinomycetota > Streptomyces)
Genes are placed on KEGG's reference pathway by orthology. The organism may not use every step.
Class: Environmental Information Processing > Signal transduction

[Interactions and regulation (reference wiring, genes placed by orthology)]
Orthophosphate is linked to senX1 (relation type not given).
senX1 activates regX3 by phosphorylation.
regX3 induces expression of phoA1, pstS3 and senX1.
Potassium cation activates kdpD1/kdpD2/kdpD3.
kdpD1/kdpD2/kdpD3 activates kdpE1/kdpE2 by phosphorylation.
kdpE1/kdpE2 induces expression of kdpA, kdpB1/kdpB2 and kdpC.

[Genes]
phoA1 (SLAV_21595): Alkaline phosphatase precursor [K01077; EC 3.1.3.1]
pld (SLAV_26920): Phospholipase [K01113; EC 3.1.3.1]
precursor: alkaline phosphatase D [K01113; EC 3.1.3.1]
[EC:3.1.3.1]
phoD (SLAV_31140): Alkaline phosphatase [K01113; EC 3.1.3.1]
senX1 (SLAV_17695): Signal-transduction histidine kinase senX3 [K07768; EC 2.7.13.3]
regX3 (SLAV_17690): Sensory transduction protein regX3 [K07776]
pstS3 (SLAV_17935): Phosphate-binding protein PstS 3 precursor [K02040]
sigD1 (SLAV_11650): RNA polymerase sigma-D factor [K02405]
kdpD1 (SLAV_05525): Sensor protein KdpD [K07646; EC 2.7.13.3]
kdpD2 (SLAV_05550): Sensor protein KdpD [K07646; EC 2.7.13.3]
kdpD3 (SLAV_10515): Sensor protein KdpD [K07646; EC 2.7.13.3]
kdpE1 (SLAV_05520): KDP operon transcriptional regulatory protein KdpE [K07667]
kdpE2 (SLAV_10510): KDP operon transcriptional regulatory protein KdpE [K07667]
kdpA (SLAV_05505): Potassium-transporting ATPase [K01546]
kdpB1 (SLAV_05485): Potassium-transporting ATPase [K01547; EC 7.2.2.6]
kdpB2 (SLAV_05510): Potassium-transporting ATPase [K01547; EC 7.2.2.6]
kdpC (SLAV_05515): Potassium-transporting ATPase [K01548]
